L-isoleucine biosynthesis in Pseudorhodoplanes sinuspersici

Class: Amino-acid biosynthesis. Proteins placed by automatic annotation (unreviewed entries).

Sub-pathway: 2-oxobutanoate from pyruvate
Step 1 of 3: (R)-citramalate synthase (EC 2.3.3.21). Genes: CAK95_20030 (A0A1W6ZUL7)
  pyruvate + acetyl-CoA + H2O = (3R)-citramalate + CoA + H(+) [RHEA:19045]

Sub-pathway: L-isoleucine from 2-oxobutanoate
Step 1 of 4: acetolactate synthase (EC 2.2.1.6). Genes: CAK95_14665 (A0A1W6ZS48), CAK95_14660 (A0A1W6ZSU9)
  2 pyruvate + H(+) = (2S)-2-acetolactate + CO2 [RHEA:25249]
Step 2 of 4: ketol-acid reductoisomerase (NADP(+)) (EC 1.1.1.86); ketol-acid reductoisomerase [NAD(P)(+)] (EC 1.1.1.383). Genes: ilvC (CAK95_14700, A0A1W7A078)
  (2R)-2,3-dihydroxy-3-methylbutanoate + NADP(+) = (2S)-2-acetolactate + NADPH + H(+) [RHEA:22068]
  (2R,3R)-2,3-dihydroxy-3-methylpentanoate + NADP(+) = (S)-2-ethyl-2-hydroxy-3-oxobutanoate + NADPH + H(+) [RHEA:13493]
Step 3 of 4: dihydroxy-acid dehydratase (EC 4.2.1.9). Genes: ilvD (CAK95_23990, A0A1W6ZWY3)
  (2R)-2,3-dihydroxy-3-methylbutanoate = 3-methyl-2-oxobutanoate + H2O [RHEA:24809]
  (2R,3R)-2,3-dihydroxy-3-methylpentanoate = (S)-3-methyl-2-oxopentanoate + H2O [RHEA:27694]
Step 3 of 4: dihydroxy-acid dehydratase (EC 4.2.1.9). Genes: ilvD (CAK95_01860, A0A1W6ZKT9)
  (2R,3R)-2,3-dihydroxy-3-methylpentanoate = (S)-3-methyl-2-oxopentanoate + H2O [RHEA:27694]
  (2R)-2,3-dihydroxy-3-methylbutanoate = 3-methyl-2-oxobutanoate + H2O [RHEA:24809]
Step 4 of 4: branched-chain-amino-acid transaminase (EC 2.6.1.42). Genes: ilvE (CAK95_01650, A0A1W6ZKH6)
  L-leucine + 2-oxoglutarate = 4-methyl-2-oxopentanoate + L-glutamate [RHEA:18321]
  L-isoleucine + 2-oxoglutarate = (S)-3-methyl-2-oxopentanoate + L-glutamate [RHEA:24801]
  L-valine + 2-oxoglutarate = 3-methyl-2-oxobutanoate + L-glutamate [RHEA:24813]
